Vitamin B6 metabolism - Candidatus Nitrosocosmicus oleophilus
KEGG pathway taa00750
Organism: Candidatus Nitrosocosmicus oleophilus (Prokaryotes > Archaea > Nitrososphaerota > Nitrosocosmicus)
Derived from the reference map by orthology, which does not show that the pathway is active here.
Class: Metabolism > Metabolism of cofactors and vitamins

[Reactions]
- D-Ribose 5-phosphate + D-Glyceraldehyde 3-phosphate + L-Glutamine => Pyridoxal phosphate. D-Ribose 5-phosphate + D-Glyceraldehyde 3-phosphate + L-Glutamine <=> Pyridoxal phosphate + L-Glutamate + 3 H2O + Orthophosphate (R10089, EC 4.3.3.6). Catalysed by pyridoxal 5'-phosphate synthase pdxS subunit: pdxS (NMY3_03282); pyridoxal 5'-phosphate synthase pdxT subunit: pdxT (NMY3_03283).
- O-Phospho-4-hydroxy-L-threonine => 4-Hydroxy-L-threonine. O-Phospho-4-hydroxy-L-threonine + H2O <=> 4-Hydroxy-L-threonine + Orthophosphate (R05086, EC 4.2.3.1). Catalysed by threonine synthase: thrC_1 (NMY3_00486), thrC_2 (NMY3_02322).

[Compounds on the reference map, across all species]
Pyridoxal phosphate; L-Glutamine; D-Ribose 5-phosphate; D-Glyceraldehyde 3-phosphate; Succinate semialdehyde; Pyridoxal; Glycolaldehyde; D-Erythrose 4-phosphate; Pyridoxine; Pyridoxamine; Pyridoxine phosphate; Pyridoxamine phosphate; 4-Pyridoxate; 4-Pyridoxolactone; 2-(Acetamidomethylene)succinate; 3-Hydroxy-2-methylpyridine-5-carboxylate; 4-Phospho-D-erythronate; 2-(Hydroxymethyl)-4-oxobutanoate; 3-Hydroxy-2-methylpyridine-4,5-dicarboxylate; 2-(Hydroxymethyl)-3-(acetamidomethylene)succinate; 3-Hydroxy-4-hydroxymethyl-2-methylpyridine-5-carboxylate; 2-Methyl-3-hydroxy-5-formylpyridine-4-carboxylate; Isopyridoxal; 5-Pyridoxolactone; 2-Oxo-3-hydroxy-4-phosphobutanoate; O-Phospho-4-hydroxy-L-threonine; 4-Hydroxy-L-threonine; 2-Amino-3-oxo-4-phosphonooxybutyrate; 3-Amino-2-oxopropyl phosphate

[Modules complete in this genome]
- Pyridoxal phosphate biosynthesis, R5P + glyceraldehyde-3P + glutamine => pyridoxal-P (M00916)

[Related pathways]
- Glycolysis / Gluconeogenesis; Pentose phosphate pathway; Glyoxylate and dicarboxylate metabolism; Butanoate metabolism; Thiamine metabolism
